AGORA2 Pantoea agglomerans 4: Transport, periplasmatic (part 1 of 2)
Organism: Pantoea agglomerans 4
369 reactions.
Reactions are grouped by the subsystem they have in other AGORA2 strains.

1. (S)-propane-1,2-diol diffusion extracellular to periplasm
   (S)-propane-1,2-diol [extracellular] <-> (S)-propane-1,2-diol [periplasm]

2. S-Propane-1,2-diol facilitated transport, periplasmatic
   (S)-propane-1,2-diol [periplasm] <-> (S)-propane-1,2-diol [cytoplasm]

3. meso-2,6-Diaminoheptanedioate diffusion extracellular to periplasm
   meso-2,6-Diaminoheptanedioate [extracellular] <-> meso-2,6-Diaminoheptanedioate [periplasm]

4. meso-2,6-Diaminoheptanedioate transport via proton symport, reversible, periplasmatic
   meso-2,6-Diaminoheptanedioate [periplasm] + proton [periplasm] <-> meso-2,6-Diaminoheptanedioate [cytoplasm] + proton [cytoplasm]

5. 2-Dehydro-3-deoxy-D-gluconate diffusion extracellular to periplasm
   2-Dehydro-3-deoxy-D-gluconate [extracellular] <-> 2-Dehydro-3-deoxy-D-gluconate [periplasm]

6. 2-dehydro-3-deoxy-D-gluconate transport via proton symport, reversible, periplasmatic
   2-Dehydro-3-deoxy-D-gluconate [periplasm] + proton [periplasm] <-> 2-Dehydro-3-deoxy-D-gluconate [cytoplasm] + proton [cytoplasm]

7. 2-Hydroxyphenylacetate diffusion extracellular to periplasm
   2-Hydroxyphenylacetate [extracellular] <-> 2-Hydroxyphenylacetate [periplasm]

8. 2-Hydroxyphenylacetate transport in via proton symport reversible, periplasmatic
   2-Hydroxyphenylacetate [periplasm] + proton [periplasm] <-> 2-Hydroxyphenylacetate [cytoplasm] + proton [cytoplasm]

9. 4-Aminobutanoate diffusion extracellular to periplasm
   4-Aminobutanoate [extracellular] <-> 4-Aminobutanoate [periplasm]

10. Transport of 4-Aminobutyrate  via Proton Symport, Reversible, periplasmatic
   4-Aminobutanoate [periplasm] + proton [periplasm] <-> 4-Aminobutanoate [cytoplasm] + proton [cytoplasm]

11. acetaldehyde diffusion extracellular to periplasm
   Acetaldehyde [extracellular] <-> Acetaldehyde [periplasm]

12. Acetaldehyde Reversible Transport, periplasmatic
   Acetaldehyde [periplasm] <-> Acetaldehyde [cytoplasm]

13. N-acetyl-D-glucosamine diffusion extracellular to periplasm
   N-acetyl-D-glucosamine [extracellular] <-> N-acetyl-D-glucosamine [periplasm]

14. N-acetylglucosamine transport via proton symport irreversible, periplasmatic
   N-acetyl-D-glucosamine [periplasm] + proton [periplasm] -> N-acetyl-D-glucosamine [cytoplasm] + proton [cytoplasm]

15. N-Acetyl-D-glucosamine transport via PEP:Pyr PTS, periplasmatic
   N-acetyl-D-glucosamine [periplasm] + Phosphoenolpyruvate [cytoplasm] -> N-acetyl-D-glucosamine 6-phosphate(2-) [cytoplasm] + Pyruvate [cytoplasm]

16. (R)-Acetoin diffusion extracellular to periplasm
   (R)-Acetoin [extracellular] <-> (R)-Acetoin [periplasm]

17. R acetoin diffusion, periplasmatic
   (R)-Acetoin [periplasm] <-> (R)-Acetoin [cytoplasm]

18. acetate diffusion extracellular to periplasm
   Acetate [extracellular] <-> Acetate [periplasm]

19. acetate transporter, periplasmatic
   Acetate [periplasm] <-> Acetate [cytoplasm]

20. Adenosine diffusion extracellular to periplasm
   Adenosine [extracellular] <-> Adenosine [periplasm]

21. Adenosine Transport Cnt3, periplasmatic
   Adenosine [periplasm] + proton [periplasm] <-> Adenosine [cytoplasm] + proton [cytoplasm]

22. Adenosylcobalamin diffusion extracellular to periplasm
   Adenosylcobalamin [extracellular] <-> Adenosylcobalamin [periplasm]

23. Adenosylcobalamin transport via ABC system, periplasmatic
   Adenosylcobalamin [periplasm] + ATP [cytoplasm] + Water [cytoplasm] -> Adenosylcobalamin [cytoplasm] + ADP [cytoplasm] + proton [cytoplasm] + hydrogenphosphate [cytoplasm]

24. 2-Oxoglutarate diffusion extracellular to periplasm
   2-Oxoglutarate [extracellular] <-> 2-Oxoglutarate [periplasm]

25. 2-oxoglutarate reversible transport via symport, periplasmatic
   2-Oxoglutarate [periplasm] + proton [periplasm] <-> 2-Oxoglutarate [cytoplasm] + proton [cytoplasm]

26. L-alanyl-L-aspartate diffusion extracellular to periplasm
   L-alanyl-L-aspartate [extracellular] <-> L-alanyl-L-aspartate [periplasm]

27. L-alanyl-L-aspartate transport via ABC system, periplasmatic
   L-alanyl-L-aspartate [periplasm] + ATP [cytoplasm] + Water [cytoplasm] -> ADP [cytoplasm] + L-alanyl-L-aspartate [cytoplasm] + proton [cytoplasm] + hydrogenphosphate [cytoplasm]

28. L-alanyl-L-glutamine diffusion extracellular to periplasm
   L-alanyl-L-glutamine [extracellular] <-> L-alanyl-L-glutamine [periplasm]

29. L-alanyl-L-glutamine transport via ABC system, periplasmatic
   L-alanyl-L-glutamine [periplasm] + ATP [cytoplasm] + Water [cytoplasm] -> ADP [cytoplasm] + L-alanyl-L-glutamine [cytoplasm] + proton [cytoplasm] + hydrogenphosphate [cytoplasm]

30. L-alanyl-L-glutamate diffusion extracellular to periplasm
   L-alanyl-L-glutamate [extracellular] <-> L-alanyl-L-glutamate [periplasm]

31. L-alanyl-L-glutamate transport via ABC system, periplasmatic
   L-alanyl-L-glutamate [periplasm] + ATP [cytoplasm] + Water [cytoplasm] -> ADP [cytoplasm] + L-alanyl-L-glutamate [cytoplasm] + proton [cytoplasm] + hydrogenphosphate [cytoplasm]

32. L-alanylglycine diffusion extracellular to periplasm
   L-alanylglycine [extracellular] <-> L-alanylglycine [periplasm]

33. L-alanylglycine transport via ABC system, periplasmatic
   L-alanylglycine [periplasm] + ATP [cytoplasm] + Water [cytoplasm] -> ADP [cytoplasm] + L-alanylglycine [cytoplasm] + proton [cytoplasm] + hydrogenphosphate [cytoplasm]

34. L-alanyl-L-histidine diffusion extracellular to periplasm
   L-alanyl-L-histidine [extracellular] <-> L-alanyl-L-histidine [periplasm]

35. L-alanyl-L-histidine transport via ABC system, periplasmatic
   L-alanyl-L-histidine [periplasm] + ATP [cytoplasm] + Water [cytoplasm] -> ADP [cytoplasm] + L-alanyl-L-histidine [cytoplasm] + proton [cytoplasm] + hydrogenphosphate [cytoplasm]

36. L-alanyl-L-leucine diffusion extracellular to periplasm
   L-alanyl-L-leucine [extracellular] <-> L-alanyl-L-leucine [periplasm]

37. L-alanyl-L-leucine transport via ABC system, periplasmatic
   L-alanyl-L-leucine [periplasm] + ATP [cytoplasm] + Water [cytoplasm] -> ADP [cytoplasm] + L-alanyl-L-leucine [cytoplasm] + proton [cytoplasm] + hydrogenphosphate [cytoplasm]

38. L-alanyl-L-threonine diffusion extracellular to periplasm
   L-alanyl-L-threonine [extracellular] <-> L-alanyl-L-threonine [periplasm]

39. L-alanyl-L-threonine transport via ABC system, periplasmatic
   L-alanyl-L-threonine [periplasm] + ATP [cytoplasm] + Water [cytoplasm] -> ADP [cytoplasm] + L-alanyl-L-threonine [cytoplasm] + proton [cytoplasm] + hydrogenphosphate [cytoplasm]

40. D-alanine diffusion extracellular to periplasm
   D-alanine [extracellular] <-> D-alanine [periplasm]

41. D-Alanine Transport via Proton Symport, periplasmatic
   D-alanine [periplasm] + proton [periplasm] <-> D-alanine [cytoplasm] + proton [cytoplasm]

42. Allantoin diffusion extracellular to periplasm
   Allantoin [extracellular] <-> Allantoin [periplasm]

43. Allatoin transport in via proton symport, periplasmatic
   Allantoin [periplasm] + proton [periplasm] <-> Allantoin [cytoplasm] + proton [cytoplasm]

44. L-arabinose diffusion extracellular to periplasm
   L-arabinose [extracellular] <-> L-arabinose [periplasm]

45. L-arabinose transport via ABC system, periplasmatic, EC 3.6.3.17
   L-arabinose [periplasm] + ATP [cytoplasm] + Water [cytoplasm] -> ADP [cytoplasm] + L-arabinose [cytoplasm] + proton [cytoplasm] + hydrogenphosphate [cytoplasm]

46. L-arabinose transport via proton symport, periplasmatic
   L-arabinose [periplasm] + proton [periplasm] <-> L-arabinose [cytoplasm] + proton [cytoplasm]

47. Arbutin diffusion extracellular to periplasm
   Arbutin [extracellular] <-> Arbutin [periplasm]

48. arbutin transport via PEP:Pyr PTS, periplasmatic
   Arbutin [periplasm] + Phosphoenolpyruvate [cytoplasm] -> Arbutin 6-phosphate [cytoplasm] + Pyruvate [cytoplasm]

49. L-arginine diffusion extracellular to periplasm
   L-arginine [extracellular] <-> L-arginine [periplasm]

50. L-arginine transport via ABC system, periplasmatic, EC 3.6.3.21
   L-arginine [periplasm] + ATP [cytoplasm] + Water [cytoplasm] -> ADP [cytoplasm] + L-arginine [cytoplasm] + proton [cytoplasm] + hydrogenphosphate [cytoplasm]

51. Y+Lat2 Utilized Transport, periplasmatic
   L-arginine [periplasm] + Ornithine [cytoplasm] <-> L-arginine [cytoplasm] + Ornithine [periplasm]

52. ornithine transport via ABC system, periplasmatic, EC 3.6.3.21
   ATP [cytoplasm] + Water [cytoplasm] + Ornithine [periplasm] -> ADP [cytoplasm] + proton [cytoplasm] + Ornithine [cytoplasm] + hydrogenphosphate [cytoplasm]

53. Ornithine diffusion extracellular to periplasm
   Ornithine [extracellular] <-> Ornithine [periplasm]

54. L-aspartate diffusion extracellular to periplasm
   L-aspartate [extracellular] <-> L-aspartate [periplasm]

55. L-aspartate transport via ABC system, periplasmatic, EC 3.6.3.21
   L-aspartate [periplasm] + ATP [cytoplasm] + Water [cytoplasm] -> ADP [cytoplasm] + L-aspartate [cytoplasm] + proton [cytoplasm] + hydrogenphosphate [cytoplasm]

56. Aspartate transport via proton symport (2 H) irreversible, periplasmatic
   L-aspartate [periplasm] + 2 proton [periplasm] -> L-aspartate [cytoplasm] + 2 proton [cytoplasm]

57. L-asparate transport via proton symport (3 H), periplasmatic
   L-aspartate [periplasm] + 3 proton [periplasm] -> L-aspartate [cytoplasm] + 3 proton [cytoplasm]

58. L-aspartate transport in via proton symport, periplasmatic
   L-aspartate [periplasm] + proton [periplasm] -> L-aspartate [cytoplasm] + proton [cytoplasm]

59. butanesulfonate diffusion extracellular to periplasm
   butanesulfonate [extracellular] <-> butanesulfonate [periplasm]

60. butanesulfonate transport via ABC system, periplasmatic
   ATP [cytoplasm] + butanesulfonate [periplasm] + Water [cytoplasm] -> ADP [cytoplasm] + butanesulfonate [cytoplasm] + proton [cytoplasm] + hydrogenphosphate [cytoplasm]

61. Benzamide transport via proton symport, periplasm
   Benzamide [periplasm] + proton [periplasm] <-> Benzamide [cytoplasm] + proton [cytoplasm]

62. beta-glucuronidase reaction product export Benzoate, periplasmatic
   benzoate [cytoplasm] -> benzoate [periplasm]

63. benzoate diffusion extracellular to periplasm
   benzoate [extracellular] <-> benzoate [periplasm]

64. calcium(2+) diffusion extracellular to periplasm, EC 3.6.3.8
   calcium(2+) [extracellular] <-> calcium(2+) [periplasm]

65. Calcium transport via proton antiport, irreversible, periplasmatic
   calcium(2+) [periplasm] + proton [cytoplasm] -> calcium(2+) [cytoplasm] + proton [periplasm]

66. Cob(I)alamin diffusion extracellular to periplasm
   Cob(I)alamin [extracellular] <-> Cob(I)alamin [periplasm]

67. Cob(1)alamin transport via ABC system, periplasmatic, EC 3.6.3.33
   ATP [cytoplasm] + Cob(I)alamin [periplasm] + Water [cytoplasm] -> ADP [cytoplasm] + Cob(I)alamin [cytoplasm] + proton [cytoplasm] + hydrogenphosphate [cytoplasm]

68. Cob(II)alamin diffusion extracellular to periplasm
   Cob(II)alamin [extracellular] <-> Cob(II)alamin [periplasm]

69. Cob(II)alamin transport via ABC system, periplasmatic
   ATP [cytoplasm] + Cob(II)alamin [periplasm] + Water [cytoplasm] -> ADP [cytoplasm] + Cob(II)alamin [cytoplasm] + proton [cytoplasm] + hydrogenphosphate [cytoplasm]

70. cadmium transport out via ABC system, periplasmatic
   ATP [cytoplasm] + Cadmium [cytoplasm] + Water [cytoplasm] -> ADP [cytoplasm] + Cadmium [periplasm] + proton [cytoplasm] + hydrogenphosphate [cytoplasm]

71. Cadmium diffusion extracellular to periplasm
   Cadmium [extracellular] <-> Cadmium [periplasm]

72. cellobiose diffusion extracellular to periplasm
   cellobiose [extracellular] <-> cellobiose [periplasm]

73. cellobiose transport via PEPPyr PTS, periplasmatic
   cellobiose [periplasm] + Phosphoenolpyruvate [cytoplasm] -> 6-Phospho-beta-D-glucosyl-(1,4)-D-glucose [cytoplasm] + Pyruvate [cytoplasm]

74. L-cysteinylglycine diffusion extracellular to periplasm
   L-cysteinylglycine [extracellular] <-> L-cysteinylglycine [periplasm]

75. L-cysteinylglycine transport via ABC system, periplasmatic
   ATP [cytoplasm] + L-cysteinylglycine [periplasm] + Water [cytoplasm] -> ADP [cytoplasm] + L-cysteinylglycine [cytoplasm] + proton [cytoplasm] + hydrogenphosphate [cytoplasm]

76. Choline diffusion extracellular to periplasm
   Choline [extracellular] <-> Choline [periplasm]

77. choline transport via proton symport, reversible, periplasmatic
   Choline [periplasm] + proton [periplasm] <-> Choline [cytoplasm] + proton [cytoplasm]

78. Citrate diffusion extracellular to periplasm
   Citrate [extracellular] <-> Citrate [periplasm]

79. iron (III) dicitrate transport via ABC system, periplasmatic
   ATP [cytoplasm] + 2 Citrate [periplasm] + Fe3+ [periplasm] + Water [cytoplasm] -> ADP [cytoplasm] + 2 Citrate [cytoplasm] + Fe3+ [cytoplasm] + proton [cytoplasm] + hydrogenphosphate [cytoplasm]

80. Chloride diffusion extracellular to periplasm
   Chloride [extracellular] <-> Chloride [periplasm]

81. Major Facilitator(MFS) TCDB:2.A.1.14.6, periplasmatic
   Chloride [periplasm] <-> Chloride [cytoplasm]

82. carbon dioxide diffusion extracellular to periplasm
   Carbon dioxide [extracellular] <-> Carbon dioxide [periplasm]

83. CO2 Transporter via Diffusion, periplasmatic
   Carbon dioxide [periplasm] <-> Carbon dioxide [cytoplasm]

84. Co2+ diffusion extracellular to periplasm
   Co2+ [extracellular] <-> Co2+ [periplasm]

85. cobalt transport in/out via permease (no H+), periplasmatic
   Co2+ [cytoplasm] <-> Co2+ [periplasm]

86. cytosine diffusion extracellular to periplasm
   cytosine [extracellular] <-> cytosine [periplasm]

87. cytosine transport in via proton symport, periplasmatic
   cytosine [periplasm] + proton [periplasm] -> cytosine [cytoplasm] + proton [cytoplasm]

88. Cu2+ diffusion extracellular to periplasm
   Cu2+ [extracellular] <-> Cu2+ [periplasm]

89. Copper transport via ABC system, periplasmatic
   ATP [cytoplasm] + Cu2+ [periplasm] + Water [cytoplasm] -> ADP [cytoplasm] + Cu2+ [cytoplasm] + proton [cytoplasm] + hydrogenphosphate [cytoplasm]

90. Copper export via ATPase, periplasmatic
   ATP [cytoplasm] + Cu2+ [cytoplasm] + Water [cytoplasm] -> ADP [cytoplasm] + Cu2+ [periplasm] + proton [cytoplasm] + hydrogenphosphate [cytoplasm]

91. Cyanate diffusion extracellular to periplasm
   Cyanate [extracellular] <-> Cyanate [periplasm]

92. Cyanate transport via proton symport, periplasmatic
   Cyanate [periplasm] + proton [periplasm] -> Cyanate [cytoplasm] + proton [cytoplasm]

93. Cytidine diffusion extracellular to periplasm
   Cytidine [extracellular] <-> Cytidine [periplasm]

94. Cytidine Transport in via Proton Symport, Reversible, periplasmatic
   Cytidine [periplasm] + proton [periplasm] <-> Cytidine [cytoplasm] + proton [cytoplasm]

95. diacetyl transport out via proton antiport, periplasmatic
   Diacetyl [cytoplasm] + proton [periplasm] -> Diacetyl [periplasm] + proton [cytoplasm]

96. Diacetyl diffusion extracellular to periplasm
   Diacetyl [extracellular] <-> Diacetyl [periplasm]

97. 2-deoxyadenosine diffusion extracellular to periplasm
   2-deoxyadenosine [extracellular] <-> 2-deoxyadenosine [periplasm]

98. deoxyadenosine transport in via proton symport reversible, periplasmatic
   2-deoxyadenosine [periplasm] + proton [periplasm] <-> 2-deoxyadenosine [cytoplasm] + proton [cytoplasm]

99. Deoxycytidine diffusion extracellular to periplasm
   Deoxycytidine [extracellular] <-> Deoxycytidine [periplasm]

100. deoxycytidine transport in via proton symport reversible, periplasmatic
   Deoxycytidine [periplasm] + proton [periplasm] <-> Deoxycytidine [cytoplasm] + proton [cytoplasm]

101. Deoxyguanosine diffusion extracellular to periplasm
   Deoxyguanosine [extracellular] <-> Deoxyguanosine [periplasm]

102. deoxyguanosine transport in via proton symport, periplasmatic
   Deoxyguanosine [periplasm] + proton [periplasm] -> Deoxyguanosine [cytoplasm] + proton [cytoplasm]

103. Deoxyinosine diffusion extracellular to periplasm
   Deoxyinosine [extracellular] <-> Deoxyinosine [periplasm]

104. deoxyinosine transport in via proton symport, periplasmatic
   Deoxyinosine [periplasm] + proton [periplasm] -> Deoxyinosine [cytoplasm] + proton [cytoplasm]

105. 2-deoxy-D-ribose diffusion extracellular to periplasm
   2-deoxy-D-ribose [extracellular] <-> 2-deoxy-D-ribose [periplasm]

106. Deoxyribose transport via ABC system, periplasmatic
   ATP [cytoplasm] + 2-deoxy-D-ribose [periplasm] + Water [cytoplasm] -> ADP [cytoplasm] + 2-deoxy-D-ribose [cytoplasm] + proton [cytoplasm] + hydrogenphosphate [cytoplasm]

107. Deoxyuridine diffusion extracellular to periplasm
   Deoxyuridine [extracellular] <-> Deoxyuridine [periplasm]

108. deoxyuridine transport in via proton symport, periplasmatic
   Deoxyuridine [periplasm] + proton [periplasm] -> Deoxyuridine [cytoplasm] + proton [cytoplasm]

109. etha[c] diffusion extracellular to periplasm
   Ethanolamine [extracellular] <-> Ethanolamine [periplasm]

110. Ethanolamine transport in via proton symport, periplasmatic
   Ethanolamine [periplasm] + proton [periplasm] -> Ethanolamine [cytoplasm] + proton [cytoplasm]

111. ethanesulfonate diffusion extracellular to periplasm
   ethanesulfonate [extracellular] <-> ethanesulfonate [periplasm]

112. ethanesulfonate transport via ABC system, periplasmatic
   ATP [cytoplasm] + ethanesulfonate [periplasm] + Water [cytoplasm] -> ADP [cytoplasm] + ethanesulfonate [cytoplasm] + proton [cytoplasm] + hydrogenphosphate [cytoplasm]

113. ethanol diffusion extracellular to periplasm
   Ethanol [extracellular] <-> Ethanol [periplasm]

114. ethanol reversible transport via proton symport, periplasmatic
   Ethanol [periplasm] + proton [periplasm] <-> Ethanol [cytoplasm] + proton [cytoplasm]

115. Fe2+ diffusion extracellular to periplasm
   Fe2+ [extracellular] <-> Fe2+ [periplasm]

116. iron (II) transport via ABC system, periplasmatic
   ATP [cytoplasm] + Fe2+ [periplasm] + Water [cytoplasm] -> ADP [cytoplasm] + Fe2+ [cytoplasm] + proton [cytoplasm] + hydrogenphosphate [cytoplasm]

117. Fe3+ diffusion extracellular to periplasm
   Fe3+ [extracellular] <-> Fe3+ [periplasm]

118. iron (III) transport via ABC system, periplasmatic, EC 3.6.3.30
   ATP [cytoplasm] + Fe3+ [periplasm] + Water [cytoplasm] -> ADP [cytoplasm] + Fe3+ [cytoplasm] + proton [cytoplasm] + hydrogenphosphate [cytoplasm]

119. iron III transport, periplasmatic
   Fe3+ [periplasm] -> Fe3+ [cytoplasm]

120. Ferrichrome diffusion extracellular to periplasm
   Ferrichrome [extracellular] <-> Ferrichrome [periplasm]

121. Ferrichrome transport via ABC module, periplasmatic, EC 3.6.3.34
   ATP [cytoplasm] + Ferrichrome [periplasm] + Water [cytoplasm] -> ADP [cytoplasm] + Ferrichrome [cytoplasm] + proton [cytoplasm] + hydrogenphosphate [cytoplasm]

122. Formate diffusion extracellular to periplasm
   Formate [extracellular] <-> Formate [periplasm]

123. formate transport in via proton symport, periplasmatic
   Formate [periplasm] + proton [periplasm] <-> Formate [cytoplasm] + proton [cytoplasm]

124. D-Fructose diffusion extracellular to periplasm
   D-Fructose [extracellular] <-> D-Fructose [periplasm]

125. D-fructose transport via PEP:Pyr PTS, periplasmatic
   D-Fructose [periplasm] + Phosphoenolpyruvate [cytoplasm] -> D-Fructose 1-phosphate [cytoplasm] + Pyruvate [cytoplasm]

126. L-Fucose 1-phosphate diffusion extracellular to periplasm
   L-Fucose 1-phosphate [extracellular] <-> L-Fucose 1-phosphate [periplasm]

127. Fucose 1-phosphate transport via phosphate antiport, periplasmatic
   L-Fucose 1-phosphate [periplasm] + 2 hydrogenphosphate [cytoplasm] <-> L-Fucose 1-phosphate [cytoplasm] + 2 hydrogenphosphate [periplasm]

128. Fumarate diffusion extracellular to periplasm
   Fumarate [extracellular] <-> Fumarate [periplasm]

129. Fumarate transport via proton symport (2 H), periplasmatic
   Fumarate [periplasm] + 2 proton [periplasm] -> Fumarate [cytoplasm] + 2 proton [cytoplasm]

130. Fumarate transport via diffusion, periplasmatic
   Fumarate [cytoplasm] <-> Fumarate [periplasm]

131. D-Glucose 6-phosphate diffusion extracellular to periplasm
   D-Glucose 6-phosphate [extracellular] <-> D-Glucose 6-phosphate [periplasm]

132. Glucose-6-phosphate transport via phosphate antiport, periplasmatic
   D-Glucose 6-phosphate [periplasm] + 2 hydrogenphosphate [cytoplasm] -> D-Glucose 6-phosphate [cytoplasm] + 2 hydrogenphosphate [periplasm]

133. D-Galactonate diffusion extracellular to periplasm
   D-Galactonate [extracellular] <-> D-Galactonate [periplasm]

134. D-galactonate transport via proton symport, reversible, periplasmatic
   D-Galactonate [periplasm] + proton [periplasm] <-> D-Galactonate [cytoplasm] + proton [cytoplasm]

135. D-Galactarate diffusion extracellular to periplasm
   D-Galactarate [extracellular] <-> D-Galactarate [periplasm]

136. galactarate transport in via proton symport, periplasmatic
   D-Galactarate [periplasm] + proton [periplasm] <-> D-Galactarate [cytoplasm] + proton [cytoplasm]

137. galactitol diffusion extracellular to periplasm
   galactitol [extracellular] <-> galactitol [periplasm]

138. Galactitol transport via PEP:Pyr PTS, periplasmatic
   galactitol [periplasm] + Phosphoenolpyruvate [cytoplasm] -> Galactitol 1-phosphate [cytoplasm] + Pyruvate [cytoplasm]

139. galacturonate transport in via proton symport, periplasmatic
   D-Galacturonate [cytoplasm] + proton [cytoplasm] <-> D-Galacturonate [periplasm] + proton [periplasm]

140. D-Galacturonate diffusion extracellular to periplasm
   D-Galacturonate [extracellular] <-> D-Galacturonate [periplasm]

141. D-Galactose diffusion extracellular to periplasm
   D-Galactose [extracellular] <-> D-Galactose [periplasm]

142. D-galactose transport via ABC system, periplasmatic, EC 3.6.3.17
   ATP [cytoplasm] + D-Galactose [periplasm] + Water [cytoplasm] -> ADP [cytoplasm] + D-Galactose [cytoplasm] + proton [cytoplasm] + hydrogenphosphate [cytoplasm]

143. D-Galactose Transport via Proton Symport, periplasmatic
   D-Galactose [periplasm] + 2 proton [periplasm] <-> D-Galactose [cytoplasm] + 2 proton [cytoplasm]

144. D-Glucosamine diffusion extracellular to periplasm
   D-Glucosamine [extracellular] <-> D-Glucosamine [periplasm]

145. D-glucosamine transport via PEP:Pyr PTS, periplasmatic
   D-Glucosamine [periplasm] + Phosphoenolpyruvate [cytoplasm] -> D-Glucosamine 6-phosphate [cytoplasm] + Pyruvate [cytoplasm]

146. glucosamine transport (proton symport), periplasmatic
   D-Glucosamine [periplasm] + proton [periplasm] <-> D-Glucosamine [cytoplasm] + proton [cytoplasm]

147. glycolaldehyde diffusion extracellular to periplasm
   glycolaldehyde [extracellular] <-> glycolaldehyde [periplasm]

148. Glycoaldehydye reversible transport, periplasmatic
   glycolaldehyde [periplasm] <-> glycolaldehyde [cytoplasm]

149. D-gluconate diffusion extracellular to periplasm
   D-gluconate [extracellular] <-> D-gluconate [periplasm]

150. D-gluconate transport via proton symport, reversible, periplasmatic
   D-gluconate [periplasm] + proton [periplasm] <-> D-gluconate [cytoplasm] + proton [cytoplasm]

151. D-glucarate(2-) diffusion extracellular to periplasm
   D-glucarate(2-) [extracellular] <-> D-glucarate(2-) [periplasm]

152. glucarate transport in via proton symport, periplasmatic
   D-glucarate(2-) [periplasm] + proton [periplasm] <-> D-glucarate(2-) [cytoplasm] + proton [cytoplasm]

153. D-glucuronate diffusion extracellular to periplasm
   D-glucuronate [extracellular] <-> D-glucuronate [periplasm]

154. glucuronate transport in via proton symport, periplasmatic
   D-glucuronate [periplasm] + proton [periplasm] <-> D-glucuronate [cytoplasm] + proton [cytoplasm]

155. D-glucose diffusion extracellular to periplasm
   D-glucose [extracellular] <-> D-glucose [periplasm]

156. D-glucose transport via ABC system, periplasmatic, EC 3.6.3.17
   ATP [cytoplasm] + D-glucose [periplasm] + Water [cytoplasm] -> ADP [cytoplasm] + D-glucose [cytoplasm] + proton [cytoplasm] + hydrogenphosphate [cytoplasm]

157. D-glucose transport via PEP:Pyr PTS, periplasmatic
   D-glucose [periplasm] + Phosphoenolpyruvate [cytoplasm] -> D-Glucose 6-phosphate [cytoplasm] + Pyruvate [cytoplasm]

158. D-glucose transport in via proton symport, periplasmatic
   D-glucose [periplasm] + proton [periplasm] -> D-glucose [cytoplasm] + proton [cytoplasm]

159. L-glutamine diffusion extracellular to periplasm
   L-glutamine [extracellular] <-> L-glutamine [periplasm]

160. L-glutamine transport via ABC system, periplasmatic, EC 3.6.3.21
   ATP [cytoplasm] + L-glutamine [periplasm] + Water [cytoplasm] -> ADP [cytoplasm] + L-glutamine [cytoplasm] + proton [cytoplasm] + hydrogenphosphate [cytoplasm]

161. L-glutamate diffusion extracellular to periplasm
   L-glutamate [extracellular] <-> L-glutamate [periplasm]

162. L-glutamate transport via ABC system, periplasmatic, EC 3.6.3.21
   ATP [cytoplasm] + L-glutamate [periplasm] + Water [cytoplasm] -> ADP [cytoplasm] + L-glutamate [cytoplasm] + proton [cytoplasm] + hydrogenphosphate [cytoplasm]

163. L-glutamate transport via proton symport, reversible, periplasmatic
   L-glutamate [periplasm] + proton [periplasm] <-> L-glutamate [cytoplasm] + proton [cytoplasm]

164. Glycyl-L-asparagine diffusion extracellular to periplasm
   Glycyl-L-asparagine [extracellular] <-> Glycyl-L-asparagine [periplasm]

165. Glycyl-L-asparagine transport via ABC system, periplasmatic
   ATP [cytoplasm] + Glycyl-L-asparagine [periplasm] + Water [cytoplasm] -> ADP [cytoplasm] + Glycyl-L-asparagine [cytoplasm] + proton [cytoplasm] + hydrogenphosphate [cytoplasm]

166. Glycyl-L-aspartate diffusion extracellular to periplasm
   Glycyl-L-aspartate [extracellular] <-> Glycyl-L-aspartate [periplasm]

167. Glycyl-L-aspartate transport via ABC system, periplasmatic
   ATP [cytoplasm] + Glycyl-L-aspartate [periplasm] + Water [cytoplasm] -> ADP [cytoplasm] + Glycyl-L-aspartate [cytoplasm] + proton [cytoplasm] + hydrogenphosphate [cytoplasm]

168. glycine betaine diffusion extracellular to periplasm
   glycine betaine [extracellular] <-> glycine betaine [periplasm]

169. Glycine betaine transport via ABC system, periplasmatic
   ATP [cytoplasm] + glycine betaine [periplasm] + Water [cytoplasm] -> ADP [cytoplasm] + glycine betaine [cytoplasm] + proton [cytoplasm] + hydrogenphosphate [cytoplasm]

170. Glycerol 3-phosphate diffusion extracellular to periplasm
   Glycerol 3-phosphate [extracellular] <-> Glycerol 3-phosphate [periplasm]

171. sn-Glycerol 3-phosphate transport via ABC system, periplasmatic, EC 3.6.3.20
   ATP [cytoplasm] + Glycerol 3-phosphate [periplasm] + Water [cytoplasm] -> ADP [cytoplasm] + Glycerol 3-phosphate [cytoplasm] + proton [cytoplasm] + hydrogenphosphate [cytoplasm]

172. glycerol-3-phosphate transport in via proton symport irreversible, periplasmatic
   Glycerol 3-phosphate [periplasm] + proton [periplasm] -> Glycerol 3-phosphate [cytoplasm] + proton [cytoplasm]

173. Gly-Cys diffusion extracellular to periplasm
   Gly-Cys [extracellular] <-> Gly-Cys [periplasm]

174. Gly-Cys ABC transporter, periplasmatic
   ATP [cytoplasm] + Gly-Cys [periplasm] + Water [cytoplasm] -> ADP [cytoplasm] + Gly-Cys [cytoplasm] + proton [cytoplasm] + hydrogenphosphate [cytoplasm]

175. Glycerol diffusion extracellular to periplasm
   Glycerol [extracellular] <-> Glycerol [periplasm]

176. Glycerol Transport via Channel, periplasmatic
   Glycerol [cytoplasm] <-> Glycerol [periplasm]

177. Glycyl-L-glutamine diffusion extracellular to periplasm
   Glycyl-L-glutamine [extracellular] <-> Glycyl-L-glutamine [periplasm]

178. Glycyl-L-glutamine transport via ABC system, periplasmatic
   ATP [cytoplasm] + Glycyl-L-glutamine [periplasm] + Water [cytoplasm] -> ADP [cytoplasm] + Glycyl-L-glutamine [cytoplasm] + proton [cytoplasm] + hydrogenphosphate [cytoplasm]

179. Glycyl-L-glutamate diffusion extracellular to periplasm
   Glycyl-L-glutamate [extracellular] <-> Glycyl-L-glutamate [periplasm]

180. Glycyl-L-glutamate transport via ABC system, periplasmatic
   ATP [cytoplasm] + Glycyl-L-glutamate [periplasm] + Water [cytoplasm] -> ADP [cytoplasm] + Glycyl-L-glutamate [cytoplasm] + proton [cytoplasm] + hydrogenphosphate [cytoplasm]

181. Glycylleucine diffusion extracellular to periplasm
   Glycylleucine [extracellular] <-> Glycylleucine [periplasm]

182. Transport of Glycylleucine by the Apical Pept1 Amino Acid Transporters, periplasmatic
   Glycylleucine [periplasm] + proton [periplasm] -> Glycylleucine [cytoplasm] + proton [cytoplasm]

183. Glycyl-L-methionine diffusion extracellular to periplasm
   Glycyl-L-methionine [extracellular] <-> Glycyl-L-methionine [periplasm]